Organism: Arabidopsis thaliana
Source: MapMan bin assignment (PLAZA 5.0)

Genes assigned to this bin (3):
- CER2 (HXXXD-type acyl-transferase family protein)
- AT3G23840 (HXXXD-type acyl-transferase family protein)
- AT4G13840 (HXXXD-type acyl-transferase family protein)

MapMan bin: Lipid metabolism > fatty acid biosynthesis > endoplasmic reticulum-localized fatty acid elongase (FAE) system > very long chain fatty acid elongation > catalytic protein (CER2)
Identifier: 5.1.6.2.1
Parent bin: Lipid metabolism > fatty acid biosynthesis > endoplasmic reticulum-localized fatty acid elongase (FAE) system > very long chain fatty acid elongation
